Pathway: RNA degradation - Fructobacillus americanaquae
KEGG pathway fru03018
Organism: Fructobacillus americanaquae (Prokaryotes > Bacteria > Bacilli > Fructobacillus)
The steps and any description are KEGG's general ones. This genome's genes are matched to them by orthology.
Class: Genetic Information Processing > Folding, sorting and degradation

Genes
eno (M3M36_05085): phosphopyruvate hydratase [K01689; EC 4.2.1.11]
rnr (M3M36_02330): ribonuclease R [K12573; EC 3.1.13.1]
M3M36_02455: DEAD/DEAH box helicase [K05592; EC 5.6.2.7]
rny (M3M36_02320): ribonuclease Y [K18682; EC 3.1.-.-]
M3M36_05930: ribonuclease J [K12574; EC 3.1.-.-]
M3M36_06415: ribonuclease J [K12574; EC 3.1.-.-]
dnaK (M3M36_01180): molecular chaperone DnaK [K04043]
groL (M3M36_04970): chaperonin GroEL [K04077; EC 5.6.1.7]
